Pathway: map04900 - Blastomyces gilchristii
KEGG pathway bgh04900
Organism: Blastomyces gilchristii (Eukaryotes > Fungi > Ascomycetes > Eurotiomycetes)
Projected from a reference pathway through KEGG orthologs, so not all of it need apply to this organism.

## Genes
BDBG_01201: lysosomal acid lipase/cholesteryl ester hydrolase [K01052; EC 3.1.1.13]
BDBG_02268: alpha/beta hydrolase [K01054; EC 3.1.1.23]
BDBG_01410: GTP cyclohydrolase I [K01495; EC 3.5.4.16]
BDBG_08682: aromatic-L-amino-acid decarboxylase [K01593; EC 4.1.1.28, 4.1.1.105]
BDBG_09411: CMGC/GSK protein kinase [K03083; EC 2.7.11.26]
BDBG_00976: heat shock protein SSB1 [K03283]
BDBG_06063: hsp70-like protein [K03283]
BDBG_04531: heat shock protein 90 [K04079]
BDBG_00306: CMGC/MAPK protein kinase [K04371; EC 2.7.11.24]
BDBG_07809: guanine nucleotide-binding protein subunit beta [K04536]
BDBG_00930: guanine nucleotide-binding protein subunit alpha [K04630]
BDBG_03789: guanine nucleotide-binding protein alpha-3 subunit [K04630]
BDBG_04059: histone deacetylase 1/2 [K06067; EC 3.5.1.98]
BDBG_07074: FKBP12-rapamycin complex-associated protein [K07203; EC 2.7.11.1]
BDBG_00240: tubulin beta chain [K07375]
BDBG_17848: uncharacterized protein [K09048]
BDBG_05395: uncharacterized protein [K15156]
BDBG_05367: uncharacterized protein [K22688]
